A KEGG organism pathway
Organism: Streptomyces nigra (Prokaryotes > Bacteria > Actinomycetota > Streptomyces)
Projected from a reference pathway through KEGG orthologs, so not all of it need apply to this organism.
Only part of this genome's gene assignments is listed here.

Reactions
Digalactosylceramide => Galactosylceramide. Digalactosylceramide + H2O <=> Galactosylceramide + D-Galactose (R04019, EC 3.2.1.22). Catalysed by alpha-galactosidase: DC008_02235, DC008_02255.
Lactosylceramide => Glucosylceramide. Lactosylceramide + H2O <=> Glucosylceramide + D-Galactose (R03355, EC 3.2.1.23). Catalysed by beta-galactosidase: DC008_27620, DC008_29155, DC008_30320.
Gangliotriaosylceramide-II3 sulfate => Lactosylceramide sulfate. Gangliotriaosylceramide-II3 sulfate + H2O <=> Lactosylceramide sulfate + N-Acetyl-D-galactosamine (R12963, EC 3.2.1.52). Catalysed by hexosaminidase: DC008_02110, DC008_12290, DC008_13005, DC008_21680.
Globoside => alpha-D-Galactosyl-(1->4)-beta-D-galactosyl-(1->4)-beta-D-glucosyl-(1<->1)-ceramide. alpha-D-Galactosyl-(1->4)-beta-D-galactosyl-(1->4)-beta-D-glucosyl-(1<->1)-ceramide + N-Acetyl-D-galactosamine <=> Globoside + H2O (R04184, EC 3.2.1.52). Catalysed by hexosaminidase: DC008_02110, DC008_12290, DC008_13005, DC008_21680.
alpha-D-Galactosyl-(1->4)-beta-D-galactosyl-(1->4)-beta-D-glucosyl-(1<->1)-ceramide => Lactosylceramide. alpha-D-Galactosyl-(1->4)-beta-D-galactosyl-(1->4)-beta-D-glucosyl-(1<->1)-ceramide + H2O <=> D-Galactose + Lactosylceramide (R03618, EC 3.2.1.22). Catalysed by alpha-galactosidase: DC008_02235, DC008_02255.
N-Acetyl-D-galactosaminyl-(N-acetylneuraminyl)-D-galactosyl-D-glucosylceramide => GM3. N-Acetyl-D-galactosaminyl-(N-acetylneuraminyl)-D-galactosyl-D-glucosylceramide + H2O <=> GM3 + N-Acetyl-D-galactosamine (R04586, EC 3.2.1.52). Catalysed by hexosaminidase: DC008_02110, DC008_12290, DC008_13005, DC008_21680.
GA2 => Lactosylceramide. GA2 + H2O <=> Lactosylceramide + N-Acetyl-D-galactosamine (R03492, EC 3.2.1.52). Catalysed by hexosaminidase: DC008_02110, DC008_12290, DC008_13005, DC008_21680.

This pathway is Sphingolipid metabolism - Streptomyces nigra.
KEGG pathway snz00600
Class: Metabolism > Lipid metabolism
